# Terpenoid backbone biosynthesis - Nocardia mangyaensis
KEGG pathway nsl00900
Organism: Nocardia mangyaensis (Prokaryotes > Bacteria > Actinomycetota > Nocardia)
The steps and any description are KEGG's general ones. This genome's genes are matched to them by orthology.
Class: Metabolism > Metabolism of terpenoids and polyketides

Terpenoids, also known as isoprenoids, are a large class of natural products consisting of isoprene (C5) units. There are two biosynthetic pathways, the mevalonate pathway and the non-mevalonate pathway or the MEP/DOXP pathway, for the terpenoid building blocks: isopentenyl diphosphate (IPP) and dimethylallyl diphosphate (DMAPP). The action of prenyltransferases then generates higher-order building blocks: geranyl diphosphate (GPP), farsenyl diphosphate (FPP), and geranylgeranyl diphosphate (GGPP), which are the precursors of monoterpenoids (C10), sesquiterpenoids (C15), and diterpenoids (C20), respectively. Condensation of these building blocks gives rise to the precursors of sterols (C30) and carotenoids (C40). The MEP/DOXP pathway is absent in higher animals and fungi, but in green plants the MEP/DOXP and mevalonate pathways co-exist in separate cellular compartments. The MEP/DOXP pathway, operating in the plastids, is responsible for the formation of essential oil monoterpenes and linalyl acetate, some sesquiterpenes, diterpenes, and carotenoids and phytol. The mevalonate pathway, operating in the cytosol, gives rise to triterpenes, sterols, and most sesquiterpenes.

## C5 isoprenoid biosynthesis, non-mevalonate pathway (module M00096, complete in this genome)
(1) D-Glyceraldehyde 3-phosphate + Pyruvate <=> 1-Deoxy-D-xylulose 5-phosphate. Pyruvate + D-Glyceraldehyde 3-phosphate <=> 1-Deoxy-D-xylulose 5-phosphate + CO2 (R05636, EC 2.2.1.7). Catalysed by 1-deoxy-D-xylulose-5-phosphate synthase: BOX37_20325.
(2) 1-Deoxy-D-xylulose 5-phosphate => 2-C-Methyl-D-erythritol 4-phosphate. 2-C-Methyl-D-erythritol 4-phosphate + NADP+ <=> 1-Deoxy-D-xylulose 5-phosphate + NADPH + H+ (R05688, EC 1.1.1.267). Catalysed by 1-deoxy-D-xylulose-5-phosphate reductoisomerase: BOX37_21465.
(3) 2-C-Methyl-D-erythritol 4-phosphate => 4-(Cytidine 5'-diphospho)-2-C-methyl-D-erythritol. 2-C-Methyl-D-erythritol 4-phosphate + CTP <=> 4-(Cytidine 5'-diphospho)-2-C-methyl-D-erythritol + Diphosphate (R05633, EC 2.7.7.60). Catalysed by 2-C-methyl-D-erythritol 4-phosphate cytidylyltransferase: BOX37_02000.
(4) 4-(Cytidine 5'-diphospho)-2-C-methyl-D-erythritol => 2-Phospho-4-(cytidine 5'-diphospho)-2-C-methyl-D-erythritol. 4-(Cytidine 5'-diphospho)-2-C-methyl-D-erythritol + ATP <=> 2-Phospho-4-(cytidine 5'-diphospho)-2-C-methyl-D-erythritol + ADP (R05634, EC 2.7.1.148). Catalysed by 4-diphosphocytidyl-2-C-methyl-D-erythritol kinase: BOX37_27100.
(5) 2-Phospho-4-(cytidine 5'-diphospho)-2-C-methyl-D-erythritol => 2-C-Methyl-D-erythritol 2,4-cyclodiphosphate. 2-Phospho-4-(cytidine 5'-diphospho)-2-C-methyl-D-erythritol <=> 2-C-Methyl-D-erythritol 2,4-cyclodiphosphate + CMP (R05637, EC 4.6.1.12). Catalysed by 2-C-methyl-D-erythritol 2,4-cyclodiphosphate synthase: BOX37_02005.
(6) 2-C-Methyl-D-erythritol 2,4-cyclodiphosphate => 1-Hydroxy-2-methyl-2-butenyl 4-diphosphate. 2-C-Methyl-D-erythritol 2,4-cyclodiphosphate + 2 Reduced ferredoxin <=> 1-Hydroxy-2-methyl-2-butenyl 4-diphosphate + H2O + 2 Oxidized ferredoxin (R08689, EC 1.17.7.1). Catalysed by (E)-4-hydroxy-3-methylbut-2-enyl-diphosphate synthase: BOX37_21455. Alternatively: 1-Hydroxy-2-methyl-2-butenyl 4-diphosphate + H2O + Oxidized flavodoxin <=> 2-C-Methyl-D-erythritol 2,4-cyclodiphosphate + Reduced flavodoxin (R10859, EC 1.17.7.3). Catalysed by (E)-4-hydroxy-3-methylbut-2-enyl-diphosphate synthase: BOX37_21455.
(7) 1-Hydroxy-2-methyl-2-butenyl 4-diphosphate => Isopentenyl diphosphate. 1-Hydroxy-2-methyl-2-butenyl 4-diphosphate + 2 Reduced ferredoxin + 2 H+ <=> Isopentenyl diphosphate + 2 Oxidized ferredoxin + H2O (R05884, EC 1.17.7.4). Catalysed by 4-hydroxy-3-methylbut-2-en-1-yl diphosphate reductase: BOX37_25720.
(8) Isopentenyl diphosphate <=> Dimethylallyl diphosphate (R01123, EC 5.3.3.2). Catalysed by isopentenyl-diphosphate Delta-isomerase: BOX37_10180.

## C10-C20 isoprenoid biosynthesis, bacteria (module M00364, complete in this genome)
(1) Dimethylallyl diphosphate + Isopentenyl diphosphate => Geranyl diphosphate. Dimethylallyl diphosphate + Isopentenyl diphosphate <=> Diphosphate + Geranyl diphosphate (R01658, EC 2.5.1.1). Catalysed by geranylgeranyl diphosphate synthase, type I: BOX37_08980, BOX37_19890, BOX37_26715.
(2) Geranyl diphosphate + Isopentenyl diphosphate => trans,trans-Farnesyl diphosphate. Geranyl diphosphate + Isopentenyl diphosphate <=> Diphosphate + trans,trans-Farnesyl diphosphate (R02003, EC 2.5.1.10). Catalysed by geranylgeranyl diphosphate synthase, type I: BOX37_08980, BOX37_19890, BOX37_26715.
(3) trans,trans-Farnesyl diphosphate + Isopentenyl diphosphate => Geranylgeranyl diphosphate. trans,trans-Farnesyl diphosphate + Isopentenyl diphosphate <=> Diphosphate + Geranylgeranyl diphosphate (R02061, EC 2.5.1.29). Catalysed by geranylgeranyl diphosphate synthase, type I: BOX37_08980, BOX37_19890, BOX37_26715.

## Further reactions
Acetyl-CoA <=> Acetoacetyl-CoA. 2 Acetyl-CoA <=> CoA + Acetoacetyl-CoA (R00238, EC 2.3.1.9). Catalysed by acetyl-CoA C-acetyltransferase: BOX37_01265, BOX37_02345, BOX37_12915, BOX37_15485, BOX37_17555, BOX37_17575, BOX37_18325, BOX37_18365, BOX37_25230, BOX37_26030, BOX37_31375, BOX37_32075.
Geranyl diphosphate + Isopentenyl diphosphate => 2-cis,6-trans-Farnesyl diphosphate. Geranyl diphosphate + Isopentenyl diphosphate <=> 2-cis,6-trans-Farnesyl diphosphate + Diphosphate (R08528, EC 2.5.1.68). Catalysed by short-chain Z-isoprenyl diphosphate synthase: BOX37_25865.
1-Hydroxy-2-methyl-2-butenyl 4-diphosphate => Dimethylallyl diphosphate. Dimethylallyl diphosphate + 2 Oxidized ferredoxin + H2O <=> 1-Hydroxy-2-methyl-2-butenyl 4-diphosphate + 2 Reduced ferredoxin + 2 H+ (R08210, EC 1.17.7.4). Catalysed by 4-hydroxy-3-methylbut-2-en-1-yl diphosphate reductase: BOX37_25720.
trans,trans-Farnesyl diphosphate => di-trans,poly-cis-Undecaprenyl diphosphate. trans,trans-Farnesyl diphosphate + 8 Isopentenyl diphosphate <=> di-trans,poly-cis-Undecaprenyl diphosphate + 8 Diphosphate (R06447, EC 2.5.1.31). Catalysed by undecaprenyl diphosphate synthase: BOX37_07140.

## Modules complete in this genome
C10-C20 isoprenoid biosynthesis, bacteria (M00364)
C10-C20 isoprenoid biosynthesis, archaea (M00365)
C5 isoprenoid biosynthesis, non-mevalonate pathway (M00096)
